One subsystem of Gut microbiome atlas model msp_1460, a genome-scale metabolic model of Clostridia bacterium CIM:MAG 611 (metagenomic species pangenome msp_1460): 15 reactions.
The model file names no subsystems; reactions are grouped by the subsystem or pathway that their identifiers have in BiGG, VMH, KEGG or MetaCyc, so a group may be only a fragment of its pathway.

1. serine O-acetyltransferase, EC 2.3.1.30
   Acetyl-CoA + L-Serine => CoA + O-Acetyl-L-serine  (cytosol)

2. L-Cysteine:oxygen oxidoreductase, EC 1.13.11.20
   O2 + L-Cysteine => H+ + 3-Sulfinoalanine  (cytosol)

3. 5-Methyltetrahydrofolate:L-homocysteine S-methyltransferase, EC 2.1.1.13, 2.1.1.14
   5-Methyltetrahydrofolate + Homocysteine => L-Methionine + Tetrahydrofolate  (cytosol)

4. ATP:L-methione S-adenosyltransferase, EC 2.5.1.6
   H2O + ATP + L-Methionine <=> Phosphate + PPi + S-Adenosyl-L-methionine  (cytosol)

5. S-Adenosyl-L-methionine:L-homocysteine S-methyltransferase, EC 2.1.1.10
   S-Adenosyl-L-methionine + Homocysteine => S-Adenosyl-homocysteine + L-Methionine + H+  (cytosol)

6. S-Adenosyl-L-homocysteine homocysteinylribohydrolase, EC 3.2.2.9
   H2O + S-Adenosyl-homocysteine <=> Adenine + S-Ribosylhomocysteine  (cytosol)

7. D-Cysteine sulfide-lyase (deaminating), EC 4.4.1.15
   H2O + D-Cysteine => NH3 + Pyruvate + H2S  (cytosol)

8. O-Acetyl-L-homoserine succinate-lyase (adding cysteine), EC 2.5.1.49, 4.2.99.9
   L-Cysteine + O-Acetyl-L-homoserine <=> Acetate + Cystathionine  (cytosol)

9. L-methionine:oxidized-thioredoxin S-oxidoreductase, EC 1.8.4.13, 1.8.4.14
   L-Methionine S-oxide + trdrd => H2O + L-Methionine + trdox  (cytosol)

10. L-cysteate bisulfite-lyase (deaminating), EC 4.4.1.25
   H2O + L-Cysteate => NH3 + Pyruvate + Sulfite  (cytosol)

11. L-Cysteine:2-oxoglutarate aminotransferase, EC 2.6.1.3, 2.6.1.1
   2-Oxoglutarate + L-Cysteine <=> L-Glutamate + Mercaptopyruvate  (cytosol)

12. L-Cysteate:2-oxoglutarate aminotransferase, EC 2.6.1.1
   2-Oxoglutarate + L-Cysteate <=> L-Glutamate + 3-Sulfopyruvate  (cytosol)

13. 3-Sulfino-L-alanine:2-oxoglutarate aminotransferase, EC 2.6.1.1
   L-Glutamate + 3-Sulfinopyruvate => 2-Oxoglutarate + 3-Sulfinoalanine  (cytosol)

14. (R)-2-Hydroxyacid:NAD+ oxidoreductase, EC 1.1.1.272
   NADH + H+ + 3-Sulfopyruvate => NAD + (S)-3-Sulfolactate  (cytosol)

15. 3-Mercaptolactate:NAD+ oxidoreductase, EC 1.1.1.27
   NADH + H+ + Mercaptopyruvate => NAD + 3-Mercaptolactate  (cytosol)

Subsystem: Cysteine and methionine metabolism